Organism: Sorghum bicolor
Source: MapMan bin assignment (PLAZA 5.0)

Genes assigned to this bin (1):
- LOC8080300 (phosphoribosylglycinamide formyltransferase, chloroplastic)

MapMan bin: Nucleotide metabolism > purines > ribonucleotide (RN) anabolism > glycinamide RN transformylase
Identifier: 6.1.1.3
Parent bin: Nucleotide metabolism > purines > ribonucleotide (RN) anabolism
